Pathway: Glycosaminoglycan biosynthesis - heparan sulfate / heparin - Oncorhynchus gorbuscha (pink salmon)
KEGG pathway ogo00534
Organism: Oncorhynchus gorbuscha (pink salmon) (Eukaryotes > Animals > Fishes > other Teleostei)
Projected from a reference pathway through KEGG orthologs, so not all of it need apply to this organism.
Class: Metabolism > Glycan biosynthesis and metabolism

Heparan sulfate (HS) and heparin (Hep) are glycosaminoglycans with repeating disaccharide units that consist of alternating residues of alpha-D-glucosamine (GlcN) and uronic acid, the latter being either beta-D-glucuronic acid (GlcA) or alpha-L-iduronic acid (IdoA). In these sugar residues, sulfation modification may be performed at various positions. Structural studies show that Hep possesses a higher degree of sulfation than HS. The biosynthesis of HS/Hep occurs with the addition of the first GlcNAc residue by EXTL3 glycosyltransferase after completion of tetrasaccharide linkage region attached to serine residue of a core protein. The chain polymeraization is then catalyzed by EXT1 and EXT2 transferases. As the chain polymerizes, HS/Hep undergoes a series of modification reactions including N-deacetylation, N-sulfation, epimerization, and subsequently O-sulfation. As final products of biosynthesis, HS is present in the form of hepran sulfate proteoglycan (HSPG) whereas Hep exists as a sugar chain without a core protein. The proteoglycan families with HS, as well as CS (chondroitin sulfate), DS (dermatan sulfate), and KS (keratan sulfate), are composed of two main types depending on the subcellular locations: cell membrane and extracellular matrix. HS/Hep has been shown to bind to a variety of molecules, such as growth factors, chemokines, morphogens, and extracellular matrix components.

Glycosaminoglycan biosynthesis, linkage tetrasaccharide (module M00057, complete in this genome):
Step 1: [Protein]-L-serine => (Xyl)1 (Ser)1. UDP-D-xylose + [Protein]-L-serine <=> UDP + G00154 (R05925, EC 2.4.2.26). Catalysed by protein xylosyltransferase: xylt2 (124000722), 124003198, 124015540.
Step 2: (Xyl)1 (Ser)1 => (Gal)1 (Xyl)1 (Ser)1. UDP-D-galactose + G00154 <=> UDP + G00155 (R05926, EC 2.4.1.133). Catalysed by xylosylprotein 4-beta-galactosyltransferase: 123993713, 124010494.
Step 3: (Gal)1 (Xyl)1 (Ser)1 => (Gal)2 (Xyl)1 (Ser)1. UDP-D-galactose + G00155 <=> UDP + G00156 (R05927, EC 2.4.1.134). Catalysed by galactosylxylosylprotein 3-beta-galactosyltransferase: 124002933, 124021082.
Step 4: (Gal)2 (Xyl)1 (Ser)1 => (Gal)2 (GlcA)1 (Xyl)1 (Ser)1. UDP-D-glucuronate + G00156 <=> UDP + G00157 (R05928, EC 2.4.1.135). Catalysed by galactosylgalactosylxylosylprotein 3-beta-glucuronosyltransferase 3: b3gat3 (124008150).

Glycosaminoglycan biosynthesis, heparan sulfate backbone (module M00059, complete in this genome):
Step 1: (Gal)2 (GlcA)1 (Xyl)1 (Ser)1 => (Gal)2 (GlcA)1 (GlcNAc)1 (Xyl)1 (Ser)1. UDP-N-acetyl-D-glucosamine + G00157 <=> UDP + G00162 (R05930, EC 2.4.1.223). Catalysed by alpha-1,4-N-acetylglucosaminyltransferase EXTL2: extl2 (124042121); alpha-1,4-N-acetylglucosaminyltransferase EXTL3: 123990909, 123995375.
Step 2: (Gal)2 (GlcA)1 (GlcNAc)1 (Xyl)1 (Ser)1 => (Gal)2 (GlcA)2 (GlcNAc)1 (Xyl)1 (Ser)1. UDP-D-glucuronate + G00162 <=> UDP + G00163 (R05935, EC 2.4.1.225). Catalysed by glucuronyl/N-acetylglucosaminyl transferase EXT1: 123990750, 123995089, 124012587, ext1b (124012858), 124017649, 124043635, 124043639; glucuronyl/N-acetylglucosaminyl transferase EXT2: 124033638, 124035622.
Step 3: (Gal)2 (GlcA)2 (GlcNAc)1 (Xyl)1 (Ser)1 => (Gal)2 (GlcA)2 (GlcNAc)2 (Xyl)1 (Ser)1. UDP-N-acetyl-D-glucosamine + G00163 <=> UDP + G00164 (R05936, EC 2.4.1.224). Catalysed by alpha-1,4-N-acetylglucosaminyltransferase EXTL3: 123990909, 123995375.

Further reactions:
* G00164 + UDP-D-glucuronate <=> G00165 + UDP (R10138, EC 2.4.1.225). Catalysed by glucuronyl/N-acetylglucosaminyl transferase EXT1: 123990750, 123995089, 124012587, ext1b, 124017649, 124043635, 124043639; glucuronyl/N-acetylglucosaminyl transferase EXT2: 124033638, 124035622.
* G00165 + UDP-N-acetyl-D-glucosamine <=> G13062 + UDP (R10139, EC 2.4.1.224). Catalysed by glucuronyl/N-acetylglucosaminyl transferase EXT1: 123990750, 123995089, 124012587, ext1b, 124017649, 124043635, 124043639; glucuronyl/N-acetylglucosaminyl transferase EXT2: 124033638, 124035622.

Other genes on the map:
* hs3st1 (123994137): heparan sulfate glucosamine 3-O-sulfotransferase 1 [K01024; EC 2.8.2.23]
* 124034027: heparan sulfate glucosamine 3-O-sulfotransferase 1-like [K01024; EC 2.8.2.23]
* hs3st1l2 (124036604): heparan sulfate (glucosamine) 3-O-sulfotransferase 1-like 2 [K01024; EC 2.8.2.23]
* 124037186: heparan sulfate glucosamine 3-O-sulfotransferase 1-like [K01024; EC 2.8.2.23]
* 124040811: heparan sulfate glucosamine 3-O-sulfotransferase 1-like isoform X1 [K01024; EC 2.8.2.23]
* glceb (124035485): heparosan-N-sulfate-glucuronate 5-epimerase [K01793; EC 5.1.3.17]
* hs2st1b (123996435): heparan sulfate 2-O-sulfotransferase 1 [K02513; EC 2.8.2.-]
* 123997987: heparan sulfate 2-O-sulfotransferase 1-like [K02513; EC 2.8.2.-]
* 124010133: heparan sulfate 2-O-sulfotransferase 1-like [K02513; EC 2.8.2.-]
* 124042053: heparan sulfate 2-O-sulfotransferase 1 [K02513; EC 2.8.2.-]
* hs6st1b (123991360): heparan-sulfate 6-O-sulfotransferase 1-B [K02514; EC 2.8.2.-]
* 124008649: heparan-sulfate 6-O-sulfotransferase 1-A-like [K02514; EC 2.8.2.-]
* 124011244: heparan-sulfate 6-O-sulfotransferase 1-A-like [K02514; EC 2.8.2.-]
* 124039603: heparan-sulfate 6-O-sulfotransferase 1-B-like [K02514; EC 2.8.2.-]
* 124005691: bifunctional heparan sulfate N-deacetylase/N-sulfotransferase 1-like [K02576; EC 3.5.1.-, 2.8.2.8]
* 124006838: bifunctional heparan sulfate N-deacetylase/N-sulfotransferase 1-like isoform X1 [K02576; EC 3.5.1.-, 2.8.2.8]
* 124011708: bifunctional heparan sulfate N-deacetylase/N-sulfotransferase 1-like [K02576; EC 3.5.1.-, 2.8.2.8]
* 124038241: bifunctional heparan sulfate N-deacetylase/N-sulfotransferase 2-like [K02577; EC 3.5.1.-, 2.8.2.8]
* 124041280: LOW QUALITY PROTEIN: bifunctional heparan sulfate N-deacetylase/N-sulfotransferase 2-like [K02577; EC 3.5.1.-, 2.8.2.8]
* 124021003: bifunctional heparan sulfate N-deacetylase/N-sulfotransferase 4-like [K02579; EC 3.5.1.-, 2.8.2.8]
* 124000638: heparan sulfate glucosamine 3-O-sulfotransferase 2-like [K07808; EC 2.8.2.29]
* 124016472: heparan sulfate glucosamine 3-O-sulfotransferase 2-like [K07808; EC 2.8.2.29]
* 124047615: heparan sulfate glucosamine 3-O-sulfotransferase 2-like [K07808; EC 2.8.2.29]
* 124016265: heparan sulfate glucosamine 3-O-sulfotransferase 3A1-like [K07809; EC 2.8.2.30]
* 124018219: heparan sulfate glucosamine 3-O-sulfotransferase 3B1-like [K07809; EC 2.8.2.30]
* 124038598: heparan sulfate glucosamine 3-O-sulfotransferase 3B1-like [K07809; EC 2.8.2.30]
* hs3st3l (124039293): heparan sulfate (glucosamine) 3-O-sulfotransferase 3-like [K07809; EC 2.8.2.30]
* hs3st3b1b (124039329): heparan sulfate glucosamine 3-O-sulfotransferase 3B1b [K07809; EC 2.8.2.30]
* si:ch211-216b21.2 (124039331): heparan sulfate glucosamine 3-O-sulfotransferase 3A1 [K07809; EC 2.8.2.30]
* 124048090: heparan sulfate glucosamine 3-O-sulfotransferase 6-like isoform X1 [K07809; EC 2.8.2.30]
* hs6st2 (124043717): heparan-sulfate 6-O-sulfotransferase 2 [K08102; EC 2.8.2.-]
* 124008734: heparan-sulfate 6-O-sulfotransferase 3-B-like [K08103; EC 2.8.2.-]
* 124011397: heparan-sulfate 6-O-sulfotransferase 3-B-like [K08103; EC 2.8.2.-]
* 124030820: heparan-sulfate 6-O-sulfotransferase 3-B-like [K08103; EC 2.8.2.-]
* hs6st3b (124043905): heparan-sulfate 6-O-sulfotransferase 3-B [K08103; EC 2.8.2.-]
* 123995004: heparan sulfate glucosamine 3-O-sulfotransferase 5 [K08104; EC 2.8.2.23]
* 124016930: heparan sulfate glucosamine 3-O-sulfotransferase 5-like [K08104; EC 2.8.2.23]

Modules complete in this genome:
* Glycosaminoglycan biosynthesis, linkage tetrasaccharide (M00057)
* Glycosaminoglycan biosynthesis, heparan sulfate backbone (M00059)
